Organism: Miscanthus sinensis
Source: MapMan bin assignment (PLAZA 5.0)

Genes assigned to this bin (8):
Misin07G041600, Misin07G138500, Misin08G041900, Misin13G051800, Misin14G104600, Misin15G124400, Misin16G055100, Misin17G050800

MapMan bin: Chromatin organisation > post-translational histone modification > histone lysine methylation > class-I histone methyltransferase activities > PRC2 histone methylation complex > associated protein factors > PRC2-VRN-interacting factor (VIN3/VEL)
Identifier: 12.3.3.2.1.2.2
Parent bin: Chromatin organisation > post-translational histone modification > histone lysine methylation > class-I histone methyltransferase activities > PRC2 histone methylation complex > associated protein factors
